MapMan bin: Carbohydrate metabolism > starch metabolism > degradation > sugar translocation > glucose transporter (GlcT)
Species: Elaeis guineensis
Database: MapMan bin assignment (PLAZA 5.0)
Identifier: 3.2.3.4.2
Parent bin: Carbohydrate metabolism > starch metabolism > degradation > sugar translocation

Genes assigned to this bin (2):
- p5.00_sc00001_p0778
- p5.00_sc00058_p0012
